Organism: Homo sapiens
Evidence: text mining, prediction, high-throughput screens or automatic expansion of pathway diagrams; not curated as such by hand

Text-mined or predicted regulation:
- ESR1 (Estrogen receptor) regulates transcription of [this gene product] [HTRIdb, PAZAR, DoRothEA confidence D; PMID 18414489]
- Transcription factors without a cited paper, each regulates transcription of [this gene product]: BCL11A, BHLHE40, E2F6, EBF1, ELF1, ETV4, HNF4G, MAZ, MNT, MXI1, NR2F2, NR2F6, PAX5, RFX5, SP1, STAT2, TCF12, USF1, USF2, ZBTB7A, ZEB1, ZNF217 [ReMap, DoRothEA confidence D]; CEBPA [ARACNe-GTEx, PAZAR, DoRothEA confidence D]; CTCF [HOCOMOCO, JASPAR, PAZAR, DoRothEA confidence C]; E2F1, E2F4, ETS1, FOS, FOXA1, HNF4A, MITF, PRDM14, SOX2, SPI1, STAT1, TAL1, TFAP2C, VDR [PAZAR, DoRothEA confidence D]; EGR1, ZNF263 [PAZAR, ReMap, DoRothEA confidence B]

Target: ITPK1
Identifier: Q13572
Protein name: Inositol-tetrakisphosphate 1-kinase